MapMan bin: Protein biosynthesis > ribosome biogenesis > large ribosomal subunit (LSU) > LSU proteome > component RPP3
Species: Trochodendron aralioides
Database: MapMan bin assignment (PLAZA 5.0)
Identifier: 17.1.2.1.48
Parent bin: Protein biosynthesis > ribosome biogenesis > large ribosomal subunit (LSU) > LSU proteome

Genes assigned to this bin (2):
- TAR636G3485
- TAR625G0051
